aerobic respiration I (cytochrome c)

Organism: Zea mays
Source: CornCyc table of 20230103 (computationally predicted pathway/genome database)

Identifier: PWY-3781
Pathway class: Aerobic Respiration; Electron Transfer Chains
Evidence in the reference record: computational

Summary (from the reference record of this pathway):
NADH and FADH2 are formed in the glycolytic and TCA cycles. Each of these energy-rich molecules has a pair of electrons with high transfer potential. The free energy liberated during transfer of those electrons can be used for synthesizing ATP. This electron transfer is performed by a series of four large electron carriers complexes also known as complex I-IV (electron transport chain or respiratory chain), present in the inner mitochondrial membrane. These complexes facilitate the passage of electrons from lower to higher redox potentials. Of those complexes, complex I and II are involved in the oxidation of NADH and FADH2. The flow of electrons resulting from this oxidation causes protons to be pumped from the matrix side to the intermembrane space. This flow generates a proton-motive force composed of a pH gradient and a membrane potential. Those protons flow back into the matrix through various routes. Particularly, protons flow back through the ATP-synthesizing complex embedded in the mitochondrial membrane leading to the synthesis of ATP. Aerobic respiration combines the transport of electrons resulting from the oxidation of NADH and FADH2, paralleled with the creation of a proton gradient and accompanying membrane potential, leading to the synthesis of ATP.

Steps:
1. 5 H+ [in] + NADH [in] + a ubiquinone <=> 4 H+ [out] + NAD+ [in] + a ubiquinol (EC 7.1.1.2; NADH-DEHYDROG-A-RXN; location: inner membrane (sensu Gram-negative Bacteria))
   enzyme: NADH:ubiquinone oxidoreductase (H+-transporting), encoded by Zm00001eb001400, Zm00001eb002320, Zm00001eb008370, Zm00001eb015010, Zm00001eb024750, Zm00001eb025210, Zm00001eb034850, Zm00001eb039090, Zm00001eb039120, Zm00001eb039200, Zm00001eb039390, Zm00001eb039670, Zm00001eb041720, Zm00001eb053240, Zm00001eb053260, Zm00001eb055050, Zm00001eb059090, Zm00001eb086940, Zm00001eb102230, Zm00001eb105410, Zm00001eb108030, Zm00001eb110430, Zm00001eb129380, Zm00001eb140660, Zm00001eb151060, Zm00001eb154640, Zm00001eb179550, Zm00001eb180920, Zm00001eb187490, Zm00001eb213750, Zm00001eb216210, Zm00001eb224900, Zm00001eb224990, Zm00001eb241770, Zm00001eb242800, Zm00001eb258880, Zm00001eb290200, Zm00001eb290920, Zm00001eb292370, Zm00001eb305890, Zm00001eb316630, Zm00001eb321910, Zm00001eb325880, Zm00001eb329150, Zm00001eb329270, Zm00001eb332510, Zm00001eb361610, Zm00001eb362760, Zm00001eb368480, Zm00001eb369670, Zm00001eb370910, Zm00001eb372930, Zm00001eb382940, Zm00001eb384430, Zm00001eb384470, Zm00001eb384490, Zm00001eb384540, Zm00001eb394340, Zm00001eb395850, Zm00001eb401250, Zm00001eb416000, Zm00001eb422590, Zm00001eb435030, Zm00001eb435210, Zm00001eb435410, Zm00001eb435510, Zm00001eb435670, Zm00001eb436070, Zm00001eb436120, Zm00001eb436160, Zm00001eb436220, Zm00001eb436270, Zm00001eb436350, Zm00001eb436460, Zm00001eb436500, Zm00001eb437200, Zm00001eb437920, Zm00001eb438010, Zm00001eb439010, Zm00001eb440310, Zm00001eb440380, Zm00001eb440820, Zm00001eb440980, Zm00001eb442180, Zm00001eb442540
2. a ubiquinol + 2 oxidized c-type cytochrome [out] => 2 H+ [out] + a ubiquinone + 2 reduced c-type cytochrome [out] (EC 7.1.1.8; 1.10.2.2-RXN)
   enzyme: ubiquinol-cytochrome C oxidoreductase, encoded by Zm00001eb008490, Zm00001eb039620, Zm00001eb040430, Zm00001eb114840, Zm00001eb117690, Zm00001eb126090, Zm00001eb176210, Zm00001eb187520, Zm00001eb258710, Zm00001eb308640, Zm00001eb309090, Zm00001eb361310, Zm00001eb392200, Zm00001eb400330, Zm00001eb434710, Zm00001eb436400, Zm00001eb438850, Zm00001eb440640
   enzyme: quinol--cytochrome-c reductase, encoded by Zm00001eb421460, Zm00001eb421300, Zm00001eb362360, Zm00001eb329260, Zm00001eb293540, Zm00001eb242100, Zm00001eb185500, Zm00001eb140090, Zm00001eb121370, Zm00001eb095460, Zm00001eb084760
3. dioxygen [in] + 8 H+ [in] + 4 reduced c-type cytochrome [out] => 4 H+ [out] + 2 H2O [in] + 4 oxidized c-type cytochrome [out] (EC 7.1.1.9; CYTOCHROME-C-OXIDASE-RXN)
   enzyme: cytochrome c oxidase, encoded by Zm00001eb002930, Zm00001eb003330, Zm00001eb003340, Zm00001eb005350, Zm00001eb006340, Zm00001eb010330, Zm00001eb010650, Zm00001eb012150, Zm00001eb012970, Zm00001eb015140, Zm00001eb017160, Zm00001eb019320, Zm00001eb020380, Zm00001eb022250, Zm00001eb024070, Zm00001eb025240, Zm00001eb026270, Zm00001eb030480, Zm00001eb032320, Zm00001eb035240, Zm00001eb035760, Zm00001eb037450, Zm00001eb041380, Zm00001eb051000, Zm00001eb051590, Zm00001eb052140, Zm00001eb052880, Zm00001eb054890, Zm00001eb056880, Zm00001eb059190, Zm00001eb061240, Zm00001eb064660, Zm00001eb064700, Zm00001eb065320, Zm00001eb065650, Zm00001eb066310, Zm00001eb068230, Zm00001eb071750, Zm00001eb072800, Zm00001eb076040, Zm00001eb076830, Zm00001eb077530, Zm00001eb077560, Zm00001eb077800, Zm00001eb077810, Zm00001eb083670, Zm00001eb083880, Zm00001eb084830, Zm00001eb086170, Zm00001eb089000, Zm00001eb091520, Zm00001eb094630, Zm00001eb096090, Zm00001eb097140, Zm00001eb102980, Zm00001eb110010, Zm00001eb110890, Zm00001eb114380, Zm00001eb114390, Zm00001eb114710, Zm00001eb116480, Zm00001eb117060, Zm00001eb117600, Zm00001eb120840, Zm00001eb123290, Zm00001eb124470, Zm00001eb129580, Zm00001eb134810, Zm00001eb135310, Zm00001eb135860, Zm00001eb138240, Zm00001eb140440, Zm00001eb140740, Zm00001eb142890, Zm00001eb143560, Zm00001eb145540, Zm00001eb145770, Zm00001eb148530, Zm00001eb149620, Zm00001eb149700, Zm00001eb149920, Zm00001eb152880, Zm00001eb153890, Zm00001eb154870, Zm00001eb159630, Zm00001eb160750, Zm00001eb160780, Zm00001eb160990, Zm00001eb161900, Zm00001eb162670, Zm00001eb162760, Zm00001eb165250, Zm00001eb169040, Zm00001eb169670, Zm00001eb169740, Zm00001eb170200, Zm00001eb177750, Zm00001eb183180, Zm00001eb183560, Zm00001eb187950, Zm00001eb188450, Zm00001eb190450, Zm00001eb193500, Zm00001eb195620, Zm00001eb195840, Zm00001eb199070, Zm00001eb202110, Zm00001eb202650, Zm00001eb207310, Zm00001eb210420, Zm00001eb210970, Zm00001eb211680, Zm00001eb213020, Zm00001eb213580, Zm00001eb216830, Zm00001eb219450, Zm00001eb220980, Zm00001eb221840, Zm00001eb223430, Zm00001eb225250, Zm00001eb226290, Zm00001eb226830, Zm00001eb226970, Zm00001eb227360, Zm00001eb227540, Zm00001eb230920, Zm00001eb231080, Zm00001eb232880, Zm00001eb237300, Zm00001eb240180, Zm00001eb240930, Zm00001eb242680, Zm00001eb243540, Zm00001eb243740, Zm00001eb243850, Zm00001eb247440, Zm00001eb249870, Zm00001eb250660, Zm00001eb251420, Zm00001eb253220, Zm00001eb253570, Zm00001eb254360, Zm00001eb258980, Zm00001eb259440, Zm00001eb260040, Zm00001eb260770, Zm00001eb264840, Zm00001eb266810, Zm00001eb268800, Zm00001eb276220, Zm00001eb276940, Zm00001eb277960, Zm00001eb278240, Zm00001eb279350, Zm00001eb279920, Zm00001eb280270, Zm00001eb281640, Zm00001eb284850, Zm00001eb285330, Zm00001eb287910, Zm00001eb288260, Zm00001eb293000, Zm00001eb293520, Zm00001eb293980, Zm00001eb296450, Zm00001eb296600, Zm00001eb297450, Zm00001eb297580, Zm00001eb298470, Zm00001eb300690, Zm00001eb303920, Zm00001eb305370, Zm00001eb305620, Zm00001eb306130, Zm00001eb306710, Zm00001eb308960, Zm00001eb309720, Zm00001eb309960, Zm00001eb312400, Zm00001eb312530, Zm00001eb315860, Zm00001eb316210, Zm00001eb317070, Zm00001eb320660, Zm00001eb326090, Zm00001eb327600, Zm00001eb328240, Zm00001eb328630, Zm00001eb329770, Zm00001eb330270, Zm00001eb333280, Zm00001eb333410, Zm00001eb336860, Zm00001eb344620, Zm00001eb345080, Zm00001eb345230, Zm00001eb348250, Zm00001eb349000, Zm00001eb353160, Zm00001eb357910, Zm00001eb358050, Zm00001eb359350, Zm00001eb363330, Zm00001eb364980, Zm00001eb370280, Zm00001eb372370, Zm00001eb372540, Zm00001eb372990, Zm00001eb374510, Zm00001eb374520, Zm00001eb377380, Zm00001eb378710, Zm00001eb384510, Zm00001eb384560, Zm00001eb387760, Zm00001eb388320, Zm00001eb390310, Zm00001eb396480, Zm00001eb399230, Zm00001eb401590, Zm00001eb402420, Zm00001eb403530, Zm00001eb404930, Zm00001eb405990, Zm00001eb406960, Zm00001eb411060, Zm00001eb413360, Zm00001eb417050, Zm00001eb418010, Zm00001eb420510, Zm00001eb422180, Zm00001eb422810, Zm00001eb422990, Zm00001eb423020, Zm00001eb424400, Zm00001eb424590, Zm00001eb424980, Zm00001eb426720, Zm00001eb431340, Zm00001eb433270, Zm00001eb433480, Zm00001eb434250, Zm00001eb434650, Zm00001eb434760, Zm00001eb436440, Zm00001eb437480, Zm00001eb443030
4. a ubiquinone + succinate [in] => a ubiquinol + fumarate [in] (EC 1.3.5.1; SUCCINATE-DEHYDROGENASE-UBIQUINONE-RXN; location: inner membrane (sensu Gram-negative Bacteria))
   enzyme: succinate dehydrogenase, encoded by Zm00001eb442300, Zm00001eb422230, Zm00001eb375150, Zm00001eb358070, Zm00001eb337870, Zm00001eb315360, Zm00001eb306180, Zm00001eb299550, Zm00001eb290870, Zm00001eb261270, Zm00001eb229330, Zm00001eb221180, Zm00001eb175570, Zm00001eb173490, Zm00001eb117970, Zm00001eb100150, Zm00001eb097260, Zm00001eb097190, Zm00001eb071910, Zm00001eb069360, Zm00001eb044740, Zm00001eb018220, Zm00001eb017710

Genes (375): Zm00001eb001400, Zm00001eb002320, Zm00001eb008370, Zm00001eb015010, Zm00001eb024750, Zm00001eb025210, Zm00001eb034850, Zm00001eb039090, Zm00001eb039120, ndhK, Zm00001eb039390, Zm00001eb039670, Zm00001eb041720, Zm00001eb053240, Zm00001eb053260, Zm00001eb055050, Zm00001eb059090, Zm00001eb086940, Zm00001eb102230, Zm00001eb105410, Zm00001eb108030, Zm00001eb110430, Zm00001eb129380, Zm00001eb140660, Zm00001eb151060, Zm00001eb154640, Zm00001eb179550, Zm00001eb180920, Zm00001eb187490, Zm00001eb213750, Zm00001eb216210, Zm00001eb224900, Zm00001eb224990, Zm00001eb241770, Zm00001eb242800, Zm00001eb258880, Zm00001eb290200, Zm00001eb290920, Zm00001eb292370, Zm00001eb305890, Zm00001eb316630, Zm00001eb321910, Zm00001eb325880, Zm00001eb329150, Zm00001eb329270, Zm00001eb332510, Zm00001eb361610, Zm00001eb362760, Zm00001eb368480, Zm00001eb369670, Zm00001eb370910, Zm00001eb372930, Zm00001eb382940, Zm00001eb384430, Zm00001eb384470, Zm00001eb384490, Zm00001eb384540, Zm00001eb394340, Zm00001eb395850, Zm00001eb401250, Zm00001eb416000, Zm00001eb422590, Zm00001eb435410, Zm00001eb435510, Zm00001eb436070, Zm00001eb436120, Zm00001eb436160, Zm00001eb436220, Zm00001eb436270, Zm00001eb436350, Zm00001eb436460, Zm00001eb436500, Zm00001eb437920, Zm00001eb438010, Zm00001eb439010, Zm00001eb440310, Zm00001eb440380, Zm00001eb440820, Zm00001eb442180, Zm00001eb442540, Zm00001eb008490, Zm00001eb039620, Zm00001eb040430, Zm00001eb114840, Zm00001eb117690, cob, Zm00001eb176210, Zm00001eb258710, Zm00001eb308640, Zm00001eb309090, Zm00001eb361310, Zm00001eb392200, Zm00001eb400330, Zm00001eb434710, Zm00001eb421460, Zm00001eb421300, Zm00001eb362360, Zm00001eb329260, Zm00001eb293540, Zm00001eb242100, Zm00001eb185500, Zm00001eb140090, Zm00001eb121370, Zm00001eb095460, Zm00001eb084760, Zm00001eb002930, Zm00001eb003330, Zm00001eb003340, Zm00001eb005350, Zm00001eb006340, Zm00001eb010330, Zm00001eb010650, Zm00001eb012150, Zm00001eb012970, Zm00001eb015140, Zm00001eb017160, Zm00001eb019320, Zm00001eb020380, Zm00001eb022250, Zm00001eb024070, Zm00001eb025240, Zm00001eb026270, Zm00001eb030480, Zm00001eb032320, Zm00001eb035240, Zm00001eb035760, Zm00001eb037450, Zm00001eb041380, Zm00001eb051000, Zm00001eb051590, Zm00001eb052140, Zm00001eb052880, Zm00001eb054890, Zm00001eb056880, Zm00001eb059190, Zm00001eb061240, Zm00001eb064660, Zm00001eb064700, Zm00001eb065320, Zm00001eb065650, Zm00001eb066310, Zm00001eb068230, Zm00001eb071750, Zm00001eb072800, Zm00001eb076040, Zm00001eb076830, Zm00001eb077530, Zm00001eb077560, Zm00001eb077800, Zm00001eb077810, Zm00001eb083670, Zm00001eb083880, Zm00001eb084830, Zm00001eb086170, Zm00001eb089000, Zm00001eb091520, Zm00001eb094630, Zm00001eb096090, Zm00001eb097140, Zm00001eb102980, Zm00001eb110010, Zm00001eb110890, Zm00001eb114380, Zm00001eb114390, Zm00001eb114710, Zm00001eb116480, Zm00001eb117060, Zm00001eb117600, Zm00001eb120840, Zm00001eb123290, Zm00001eb124470, Zm00001eb129580, Zm00001eb134810, Zm00001eb135310, Zm00001eb135860, Zm00001eb138240, Zm00001eb140440, Zm00001eb140740, Zm00001eb142890, Zm00001eb143560, Zm00001eb145540, Zm00001eb145770, Zm00001eb148530, Zm00001eb149620, Zm00001eb149700, Zm00001eb149920, Zm00001eb152880, Zm00001eb153890, Zm00001eb154870, Zm00001eb159630, Zm00001eb160750, Zm00001eb160780, Zm00001eb160990, Zm00001eb161900, Zm00001eb162670, Zm00001eb162760, Zm00001eb165250, Zm00001eb169040, Zm00001eb169670, Zm00001eb169740, Zm00001eb170200, Zm00001eb177750, Zm00001eb183180, Zm00001eb183560, Zm00001eb187950, Zm00001eb188450, Zm00001eb190450, Zm00001eb193500, Zm00001eb195620, Zm00001eb195840, Zm00001eb199070, Zm00001eb202110, Zm00001eb202650, Zm00001eb207310, Zm00001eb210420, Zm00001eb210970, Zm00001eb211680, Zm00001eb213020, Zm00001eb213580, Zm00001eb216830, Zm00001eb219450, Zm00001eb220980, Zm00001eb221840, Zm00001eb223430, Zm00001eb225250, Zm00001eb226290, Zm00001eb226830, Zm00001eb226970, Zm00001eb227360, Zm00001eb227540, Zm00001eb230920, Zm00001eb231080, Zm00001eb232880, Zm00001eb237300, Zm00001eb240180, Zm00001eb240930, Zm00001eb242680, Zm00001eb243540, Zm00001eb243740, Zm00001eb243850, Zm00001eb247440, Zm00001eb249870, Zm00001eb250660, Zm00001eb251420, Zm00001eb253220, Zm00001eb253570, Zm00001eb254360, Zm00001eb258980, PCMP-H61_0, Zm00001eb260040, Zm00001eb260770, Zm00001eb264840, Zm00001eb266810, Zm00001eb268800, Zm00001eb276220, Zm00001eb276940, Zm00001eb277960, Zm00001eb278240, Zm00001eb279350, Zm00001eb279920, Zm00001eb280270, Zm00001eb281640, Zm00001eb284850, Zm00001eb285330, Zm00001eb287910, Zm00001eb288260, Zm00001eb293000, Zm00001eb293520, Zm00001eb293980, Zm00001eb296450, Zm00001eb296600, Zm00001eb297450, Zm00001eb297580, Zm00001eb298470, Zm00001eb300690, Zm00001eb303920, Zm00001eb305370, Zm00001eb305620, Zm00001eb306130, Zm00001eb306710, Zm00001eb308960, Zm00001eb309720, Zm00001eb309960, Zm00001eb312400, Zm00001eb312530, Zm00001eb315860, Zm00001eb316210, Zm00001eb317070, Zm00001eb320660, Zm00001eb326090, PCMP-E20_3, PCMP-E54, Zm00001eb328630, Zm00001eb329770, PCMP-E40_2, Zm00001eb333280, Zm00001eb333410, Zm00001eb336860, Zm00001eb344620, Zm00001eb345080, Zm00001eb345230, Zm00001eb348250, Zm00001eb349000, Zm00001eb353160, Zm00001eb357910, Zm00001eb358050, Zm00001eb359350, Zm00001eb363330, Zm00001eb364980, Zm00001eb370280, Zm00001eb372370, Zm00001eb372540, Zm00001eb372990, Zm00001eb374510, Zm00001eb374520, Zm00001eb377380, Zm00001eb378710, cox3, Zm00001eb384560, Zm00001eb387760, Zm00001eb388320, Zm00001eb390310, Zm00001eb396480, Zm00001eb399230, Zm00001eb401590, Zm00001eb402420, Zm00001eb403530, Zm00001eb404930, Zm00001eb405990, Zm00001eb406960, Zm00001eb411060, Zm00001eb413360, PCMP-E63, Zm00001eb418010, Zm00001eb420510, Zm00001eb422180, PCMP-E76_2, Zm00001eb422990, Zm00001eb423020, Zm00001eb424400, Zm00001eb424590, Zm00001eb424980, Zm00001eb426720, Zm00001eb431340, Zm00001eb433270, Zm00001eb433480, Zm00001eb434250, Zm00001eb434650, Zm00001eb434760, Zm00001eb436440, Zm00001eb437480, Zm00001eb443030, Zm00001eb442300, Zm00001eb422230, SDH2-1_5, Zm00001eb358070, Zm00001eb337870, Zm00001eb315360, Zm00001eb306180, Zm00001eb299550, Zm00001eb290870, Zm00001eb261270, Zm00001eb229330, Zm00001eb221180, Zm00001eb175570, sdh2-rps14, Zm00001eb117970, Zm00001eb100150, Zm00001eb097260, Zm00001eb097190, Zm00001eb071910, Zm00001eb069360, Zm00001eb044740, Zm00001eb018220, Zm00001eb017710
